# PGSC0003DMG400005626 targets

Organism: Solanum tuberosum
Source: PlantRegMap
Method: promoter motif matches that lie in conserved elements or pass the FunTFBS conservation filter

Targets with a functional binding site (FunTFBS) (31):
PGSC0003DMG400001616, PGSC0003DMG400003792, PGSC0003DMG400004143, PGSC0003DMG400004808, PGSC0003DMG400004980, PGSC0003DMG400005869, PGSC0003DMG400006612, PGSC0003DMG400008021, PGSC0003DMG400010343, PGSC0003DMG400010801, PGSC0003DMG400011816, PGSC0003DMG400012136, PGSC0003DMG400012879, PGSC0003DMG400013005, PGSC0003DMG400014542, PGSC0003DMG400015155, PGSC0003DMG400016482, PGSC0003DMG400016738, PGSC0003DMG400019627, PGSC0003DMG400020168, PGSC0003DMG400020762, PGSC0003DMG400021562, PGSC0003DMG400022173, PGSC0003DMG400022220, PGSC0003DMG400024558,
PGSC0003DMG400027006, PGSC0003DMG400028668, PGSC0003DMG400030919, PGSC0003DMG400032104, PGSC0003DMG400042653, PGSC0003DMG402012803

Targets with a motif in a conserved element (86):
PGSC0003DMG400000099 PGSC0003DMG400000326 PGSC0003DMG400000672 PGSC0003DMG400000926 PGSC0003DMG400001718 PGSC0003DMG400003499 PGSC0003DMG400003547 PGSC0003DMG400003576 PGSC0003DMG400004263 PGSC0003DMG400004654 PGSC0003DMG400005805 PGSC0003DMG400006085 PGSC0003DMG400006175 PGSC0003DMG400006183 PGSC0003DMG400006208 PGSC0003DMG400007000 PGSC0003DMG400008007 PGSC0003DMG400008643 PGSC0003DMG400009131 PGSC0003DMG400009943 PGSC0003DMG400009952 PGSC0003DMG400010173 PGSC0003DMG400011353 PGSC0003DMG400011380 PGSC0003DMG400012110
PGSC0003DMG400012798 PGSC0003DMG400013007 PGSC0003DMG400013294 PGSC0003DMG400013527 PGSC0003DMG400014214 PGSC0003DMG400014513 PGSC0003DMG400015063 PGSC0003DMG400015313 PGSC0003DMG400015357 PGSC0003DMG400015360 PGSC0003DMG400015403 PGSC0003DMG400015508 PGSC0003DMG400015571 PGSC0003DMG400015692 PGSC0003DMG400016959 PGSC0003DMG400017449 PGSC0003DMG400017450 PGSC0003DMG400017453 PGSC0003DMG400017584 PGSC0003DMG400017976 PGSC0003DMG400018337 PGSC0003DMG400018612 PGSC0003DMG400018857 PGSC0003DMG400019478 PGSC0003DMG400020319
PGSC0003DMG400021996 PGSC0003DMG400022300 PGSC0003DMG400022396 PGSC0003DMG400022504 PGSC0003DMG400022736 PGSC0003DMG400023050 PGSC0003DMG400023738 PGSC0003DMG400024358 PGSC0003DMG400024887 PGSC0003DMG400025895 PGSC0003DMG400025927 PGSC0003DMG400026016 PGSC0003DMG400026417 PGSC0003DMG400026496 PGSC0003DMG400027471 PGSC0003DMG400028107 PGSC0003DMG400028467 PGSC0003DMG400029978 PGSC0003DMG400030194 PGSC0003DMG400031063 PGSC0003DMG400031256 PGSC0003DMG400033084 PGSC0003DMG400035592 PGSC0003DMG400035711 PGSC0003DMG400036713
PGSC0003DMG400039861 PGSC0003DMG400043035 PGSC0003DMG400043206 PGSC0003DMG400044387 PGSC0003DMG400045497 PGSC0003DMG401003034 PGSC0003DMG401018530 PGSC0003DMG402022984 PGSC0003DMG402025892 PGSC0003DMG402026992 PGSC0003DMG403011204
